Pathway: Biotin metabolism - Luteibacter sp. E-22
KEGG pathway luz00780
Organism: Luteibacter sp. E-22 (Prokaryotes > Bacteria > other Gammaproteobacteria > Luteibacter)
Projected from a reference pathway through KEGG orthologs, so not all of it need apply to this organism.
Only part of this genome's gene assignments is listed here.
Class: Metabolism > Metabolism of cofactors and vitamins

## Reactions
* Pimeloyl-[acyl-carrier protein] methyl ester => Pimeloyl-[acyl-carrier protein]. Pimeloyl-[acyl-carrier protein] methyl ester + H2O <=> Pimeloyl-[acyl-carrier protein] + Methanol (R09725, EC 3.1.1.85). Catalysed by pimeloyl-[acyl-carrier protein] methyl ester esterase: bioH (ACN9M2_17730).
